Sulfur metabolism - Corynebacterium hadale
KEGG pathway chad00920
Organism: Corynebacterium hadale (Prokaryotes > Bacteria > Actinomycetota > Corynebacterium)
Genes are placed on KEGG's reference pathway by orthology. The organism may not use every step.
Class: Metabolism > Energy metabolism

Cysteine biosynthesis, serine => cysteine (module M00021, complete in this genome)
1. L-Serine => O-Acetyl-L-serine. L-Serine + Acetyl-CoA <=> O-Acetyl-L-serine + CoA (R00586, EC 2.3.1.30). Catalysed by serine O-acetyltransferase: cysE (CHAD_10115).
2. O-Acetyl-L-serine + Hydrogen sulfide => L-Cysteine. O-Acetyl-L-serine + Hydrogen sulfide <=> L-Cysteine + Acetate (R00897, EC 2.5.1.47). Catalysed by cysteine synthase: cysK1 (CHAD_10110).

Assimilatory sulfate reduction, sulfate => H2S (module M00176, partly present)
1. Sulfate <=> Adenylyl sulfate. ATP + Sulfate <=> Diphosphate + Adenylyl sulfate (R00529, EC 2.7.7.4). Catalysed by sulfate adenylyltransferase subunit 1: cysNC (CHAD_11005); sulfate adenylyltransferase subunit 2: cysD (CHAD_11010).
2. Adenylyl sulfate => 3'-Phosphoadenylyl sulfate. Reaction R00509. No gene is listed for this step.
3. 3'-Phosphoadenylyl sulfate => Sulfite. Thioredoxin + 3'-Phosphoadenylyl sulfate <=> Thioredoxin disulfide + Sulfite + Adenosine 3',5'-bisphosphate (R02021, EC 1.8.4.8). Catalysed by phosphoadenosine phosphosulfate reductase: cysH (CHAD_11015).
4. Sulfite <=> Hydrogen sulfide. Hydrogen sulfide + 6 Oxidized ferredoxin + 3 H2O <=> Sulfite + 6 Reduced ferredoxin + 6 H+ (R00859, EC 1.8.7.1). Catalysed by sulfite reductase (ferredoxin): sir (CHAD_11025).

Further reactions
3'-Phosphoadenylyl sulfate => Adenylyl sulfate. 3'-Phosphoadenylyl sulfate + H2O <=> Adenylyl sulfate + Orthophosphate (R00508, EC 3.1.3.7). Catalysed by 3'(2'), 5'-bisphosphate nucleotidase: cysQ (CHAD_03645); bifunctional oligoribonuclease and PAP phosphatase NrnA: nrnA (CHAD_07460).
O-Succinyl-L-homoserine + Hydrogen sulfide => Succinate + L-Homocysteine. O-Succinyl-L-homoserine + Hydrogen sulfide <=> L-Homocysteine + Succinate (R01288, EC 2.5.1.48). Catalysed by cystathionine gamma-synthase: metB (CHAD_09650).
Thiosulfate => Sulfite. Thiosulfate + Cyanide ion <=> Sulfite + Thiocyanate (R01931, EC 2.8.1.1). Catalysed by thiosulfate/3-mercaptopyruvate sulfurtransferase: sseA1 (CHAD_02445), sseA2 (CHAD_10870).
L-Homoserine => O-Succinyl-L-homoserine. Succinyl-CoA + L-Homoserine <=> CoA + O-Succinyl-L-homoserine (R01777, EC 2.3.1.46). Catalysed by homoserine O-acetyltransferase/O-succinyltransferase: metX (CHAD_02280).
Alkanesulfonate => Sulfite. Alkanesulfonate + Reduced FMN + Oxygen <=> Aldehyde + FMN + Sulfite + H2O (R07210, EC 1.14.14.5). Catalysed by FMN reductase: CHAD_06770.
Methanesulfonic acid => Sulfite. Methanesulfonic acid + Reduced FMN + Oxygen <=> FMN + Sulfite + H2O + Formaldehyde (R10206, EC 1.14.14.34, 1.14.14.5). Catalysed by FMN reductase: CHAD_06770.

Modules complete in this genome
Cysteine biosynthesis, serine => cysteine (M00021)
